MapMan bin: Enzyme classification > EC_3 hydrolases
Species: Acer truncatum
Database: MapMan bin assignment (PLAZA 5.0)
Identifier: 50.3
Parent bin: Enzyme classification
Child terms with annotated genes: Enzyme classification > EC_3 hydrolases > EC_3.1 hydrolase acting on ester bond (20); Enzyme classification > EC_3 hydrolases > EC_3.2 glycosylase (162); Enzyme classification > EC_3 hydrolases > EC_3.4 hydrolase acting on peptide bond (peptidase) (21); Enzyme classification > EC_3 hydrolases > EC_3.5 hydrolase acting on carbon-nitrogen bond, other than peptide bond (3); Enzyme classification > EC_3 hydrolases > EC_3.6 hydrolase acting on acid anhydride (18)

Enzyme classification > EC_3 hydrolases > EC_3.1 hydrolase acting on ester bond (20):
Atru.chr7.2663, Atru.chr9.1254, Atru.chr11.117, Atru.chr1.3774, Atru.chr7.2664, Atru.chr5.153, Atru.chr1.1230, Atru.chr5.3051, Atru.chr11.45, Atru.chr9.2364, Atru.chr7.2082, Atru.chr3.917, Atru.chr9.1255, Atru.chr7.1299, Atru.chr13.212, Atru.chr10.1981, Atru.chr6.1280, Atru.chr6.1278, Atru.chr13.211, Atru.chr10.1982

Enzyme classification > EC_3 hydrolases > EC_3.2 glycosylase (162):
Atru.chr4.1742, Atru.chr9.1094, Atru.chr3.3415, Atru.chr11.29, Atru.chr5.541_Atru.chr5.542, Atru.chr6.2692, Atru.chr5.453, Atru.chr3.4130, Atru.chr4.1300, Atru.chr4.2926, Atru.chr7.1124, Atru.chr10.1990, Atru.chr11.263, Atru.chr1.2179, Atru.chr11.2679, Atru.chr11.2681, Atru.chr5.1155, Atru.chr4.2928, Atru.chr3.3539, Atru.chr1.1177, Atru.chr3.827, Atru.chr3.3037, Atru.chr3.1869, Atru.chr7.1483, Atru.chr2.1319,
Atru.chr3.1591, Atru.chr9.1621, Atru.chr6.1509, Atru.chr5.1102, Atru.chr3.837, Atru.chr3.3416, Atru.chr2.2757, Atru.chr1.1178, Atru.chr9.1767, Atru.chr2.3700_Atru.chr2.3701, Atru.chr3.1883, Atru.chr7.1737, Atru.chr12.1841, Atru.chr5.3572, Atru.chr1.1180, Atru.chr3.2480, Atru.chr3.638, Atru.chr10.1219, Atru.chr11.2683, Atru.chr13.2113, Atru.chr6.3254, Atru.chr2.2442, Atru.chr7.1032, Atru.chr11.2053, Atru.ctg752_3.91,
Atru.chr5.2676, Atru.chr4.3072, Atru.chr6.559, Atru.chr4.2680, Atru.chr12.2261, Atru.chr4.1548, Atru.chr6.2691, Atru.chr2.3113, Atru.chr13.97, Atru.chr9.1951, Atru.chr3.1375, Atru.chr3.3910, Atru.chr9.1041, Atru.chr5.1083, Atru.chr11.2080, Atru.chr9.2012, Atru.chr5.3310, Atru.chr4.2675, Atru.chr3.4071, Atru.chr2.1338, Atru.chr12.1159, Atru.chr12.2437, Atru.chr1.3633, Atru.chr12.1158, Atru.chr1.3629,
Atru.chr10.495, Atru.chr3.3407, Atru.chr2.3132, Atru.chr6.2326, Atru.chr11.1658, Atru.chr9.1626, Atru.chr3.1572, Atru.chr2.402, Atru.chr2.2438, Atru.chr8.1681, Atru.chr10.306, Atru.chr1.596, Atru.chr3.152, Atru.chr2.3513, Atru.chr1.3732, Atru.chr5.919, Atru.chr4.1723, Atru.chr5.3431, Atru.chr12.254, Atru.chr6.1456, Atru.chr4.2681, Atru.chr5.860, Atru.chr3.3031, Atru.chr10.12, Atru.chr9.1093,
Atru.ctg794.8, Atru.chr4.2911, Atru.chr3.4070, Atru.chr7.1807, Atru.chr11.25, Atru.chr10.2114, Atru.chr4.457, Atru.chr10.878, Atru.chr12.473, Atru.chr11.2682, Atru.chr2.1197, Atru.chr1.1176, Atru.chr2.535, Atru.chr4.2912, Atru.chr6.746, Atru.chr3.856, Atru.chr3.3035, Atru.chr3.1388, Atru.chr11.28, Atru.chr7.2409, Atru.chr1.1184, Atru.chr2.1457, Atru.chr7.1744, Atru.chr7.1743, Atru.chr11.2055,
Atru.chr6.563, Atru.chr3.1880, Atru.chr11.24, Atru.chr3.2638, Atru.chr2.1403, Atru.chr1.1174, Atru.chr6.1909, Atru.chr4.2927, Atru.chr11.2684, Atru.chr7.2520, Atru.chr3.838, Atru.chr3.1374, Atru.chr12.1385, Atru.chr9.2133, Atru.chr12.451, Atru.chr11.2044, Atru.chr7.56, Atru.chr1.3016, Atru.chr3.1918, Atru.chr3.1894, Atru.chr6.560, Atru.chr4.906, Atru.chr1.2976, Atru.chr1.947, Atru.chr4.2683,
Atru.chr3.684, Atru.chr7.2711, Atru.chr10.885, Atru.chr11.2680, Atru.chr5.3007, Atru.chr3.3239, Atru.chr7.1354, Atru.chr3.181, Atru.chr10.2116, Atru.chr3.3417, Atru.chr1.3055, Atru.chr13.96

Enzyme classification > EC_3 hydrolases > EC_3.4 hydrolase acting on peptide bond (peptidase) (21):
Atru.chr2.397, Atru.chr1.858_Atru.chr1.859, Atru.chr3.529, Atru.chr10.1629, Atru.chr2.126, Atru.chr13.373, Atru.chr10.1654, Atru.chr5.445, Atru.chr10.1694, Atru.chr3.263, Atru.chr1.1337, Atru.chr13.374, Atru.chr6.2839, Atru.chr3.525, Atru.chr13.372, Atru.chr4.3181, Atru.chr10.862, Atru.chr13.186, Atru.chr13.72, Atru.chr7.1711, Atru.chr10.1614

Enzyme classification > EC_3 hydrolases > EC_3.5 hydrolase acting on carbon-nitrogen bond, other than peptide bond (3):
Atru.chr13.1419, Atru.chr5.3575, Atru.chr6.1216

Enzyme classification > EC_3 hydrolases > EC_3.6 hydrolase acting on acid anhydride (18):
Atru.chr3.3588 Atru.chr1.1108 Atru.chr8.2635 Atru.chr10.561 Atru.chr10.1224 Atru.chr5.331 Atru.chr4.2021 Atru.chr8.1809 Atru.chr4.1794 Atru.chr3.2919 Atru.chr1.1109 Atru.chr2.1258 Atru.chr12.818 Atru.chr7.1197 Atru.chr9.2520 Atru.chr8.926 Atru.chr9.2595 Atru.chr3.1870
